MapMan bin: Photosynthesis > photophosphorylation > photosystem II > PS-II complex > oxygen-evolving center (OEC) extrinsic components
Species: Marchantia polymorpha
Database: MapMan bin assignment (PLAZA 5.0)
Identifier: 1.1.1.2.2
Parent bin: Photosynthesis > photophosphorylation > photosystem II > PS-II complex
Child terms with annotated genes: Photosynthesis > photophosphorylation > photosystem II > PS-II complex > oxygen-evolving center (OEC) extrinsic components > component OEC33/PsbO (1); Photosynthesis > photophosphorylation > photosystem II > PS-II complex > oxygen-evolving center (OEC) extrinsic components > component OEC23/PsbP (3); Photosynthesis > photophosphorylation > photosystem II > PS-II complex > oxygen-evolving center (OEC) extrinsic components > component OEC16/PsbQ (1)

Photosynthesis > photophosphorylation > photosystem II > PS-II complex > oxygen-evolving center (OEC) extrinsic components > component OEC33/PsbO (1):
Mapoly0056s0040

Photosynthesis > photophosphorylation > photosystem II > PS-II complex > oxygen-evolving center (OEC) extrinsic components > component OEC23/PsbP (3):
Mapoly0058s0006, Mapoly0058s0007, Mapoly0094s0007

Photosynthesis > photophosphorylation > photosystem II > PS-II complex > oxygen-evolving center (OEC) extrinsic components > component OEC16/PsbQ (1):
Mapoly0115s0030
